Phosphotransferase system (PTS) - Lelliottia amnigena
KEGG pathway laz02060
Organism: Lelliottia amnigena (Prokaryotes > Bacteria > Enterobacteria > Lelliottia)
Genes are placed on KEGG's reference pathway by orthology. The organism may not use every step.
Class: Environmental Information Processing > Membrane transport

Interactions and regulation (reference wiring, genes placed by orthology)
  A8A57_15200 [ptsI] activates A8A57_15195 [ptsH] by phosphorylation.
  A8A57_15195 [ptsH] activates the complex of A8A57_15205 [crr] + A8A57_08465 [ptsG], A8A57_06335 [nagE], the complex of A8A57_08800 [malX] group (A8A57_08800 [malX], A8A57_09615 [malX], A8A57_15570 [malX], A8A57_16750 [malX]) + A8A57_15205 [crr], A8A57_05030 [bglF], the complex of A8A57_16515 [ascF] + A8A57_15205 [crr], the complex of A8A57_02495 [treB] + A8A57_15205 [crr], the complex of A8A57_07510 [murP] + A8A57_15205 [crr], the complex of A8A57_00450 [celB] group (A8A57_00450 [celB], A8A57_03050 [celB], A8A57_04750 [celB], A8A57_06665 [celB], A8A57_07030 [celB], A8A57_08945 [celB], A8A57_15385 [celB], A8A57_17030 [celB]) + A8A57_00455 [celA]/A8A57_01215 [celA]/A8A57_08940 [celA] + A8A57_00440 [celC]/A8A57_01210 [celC]/A8A57_08950 [celC], cmtB/A8A57_00830 [mtlA]/A8A57_17350 [mtlA], A8A57_06540 [mngA], the complex of A8A57_12415 [manZ] + A8A57_03390 [manY]/A8A57_12410 [manY] + A8A57_03400 [manXa]/A8A57_12405 [manX], the complex of srlE + A8A57_16455 [srlB] + srlA, the complex of A8A57_18530 [gatB] + A8A57_18535 [gatC] + A8A57_18525 [gatA], the complex of A8A57_02150 [ulaA]/A8A57_14790 [ulaA] + A8A57_02160 [ulaC]/A8A57_14800 [ulaC] + A8A57_02155 [ulaB]/A8A57_14795 [ulaB] and A8A57_05285 [ptsG] by phosphorylation.
  The complex of A8A57_15205 [crr] + A8A57_08465 [ptsG] is linked to D-Glucose 6-phosphate (relation type not given).
  The complex of A8A57_12415 [manZ] + A8A57_03390 [manY]/A8A57_12410 [manY] + A8A57_03400 [manXa]/A8A57_12405 [manX] is linked to D-Mannose 6-phosphate (relation type not given).
  A8A57_05285 [ptsG] is linked to D-Glucose 6-phosphate (relation type not given).
  A8A57_06335 [nagE] is linked to N-Acetyl-D-glucosamine 6-phosphate (relation type not given).
  The complex of A8A57_08800 [malX] group + A8A57_15205 [crr] is linked to Maltose 6'-phosphate/D-Glucose 6-phosphate (relation type not given).
  A8A57_05030 [bglF] is linked to Arbutin 6-phosphate/Salicin 6-phosphate (relation type not given).
  The complex of A8A57_16515 [ascF] + A8A57_15205 [crr] is linked to Arbutin 6-phosphate/Salicin 6-phosphate/6-Phospho-beta-D-glucosyl-(1,4)-D-glucose (relation type not given).
  The complex of A8A57_07510 [murP] + A8A57_15205 [crr] is linked to N-Acetylmuramic acid 6-phosphate (relation type not given).
  The complex of A8A57_02495 [treB] + A8A57_15205 [crr] is linked to alpha,alpha'-Trehalose 6-phosphate (relation type not given).
  The complex of A8A57_18530 [gatB] + A8A57_18535 [gatC] + A8A57_18525 [gatA] is linked to Galactitol 1-phosphate (relation type not given).
  The complex of srlE + A8A57_16455 [srlB] + srlA is linked to Sorbitol 6-phosphate (relation type not given).
  A8A57_06540 [mngA] is linked to 2-O-(6-Phospho-alpha-mannosyl)-D-glycerate (relation type not given).
  cmtB/A8A57_00830 [mtlA]/A8A57_17350 [mtlA] is linked to D-Mannitol 1-phosphate (relation type not given).
  The complex of A8A57_02150 [ulaA]/A8A57_14790 [ulaA] + A8A57_02160 [ulaC]/A8A57_14800 [ulaC] + A8A57_02155 [ulaB]/A8A57_14795 [ulaB] is linked to L-Ascorbate 6-phosphate (relation type not given).
  The complex of A8A57_00450 [celB] group + A8A57_00455 [celA]/A8A57_01215 [celA]/A8A57_08940 [celA] + A8A57_00440 [celC]/A8A57_01210 [celC]/A8A57_08950 [celC] is linked to N,N'-Diacetylchitobiose 6'-phosphate/6-Phospho-beta-D-glucosyl-(1,4)-D-glucose (relation type not given).
  A8A57_15200 [ptsI] activates A8A57_14355 [fruB]/A8A57_15195 [ptsH] by phosphorylation.
  A8A57_14355 [fruB]/A8A57_15195 [ptsH] activates A8A57_03415 [fruA]/A8A57_14345 [fruA] by phosphorylation.
  D-Glucose is linked to the complex of A8A57_15205 [crr] + A8A57_08465 [ptsG] (relation type not given).
  D-Mannose is linked to the complex of A8A57_12415 [manZ] + A8A57_03390 [manY]/A8A57_12410 [manY] + A8A57_03400 [manXa]/A8A57_12405 [manX] (relation type not given).
  A8A57_14350 [fruK] is linked to beta-D-Fructose 1,6-bisphosphate (relation type not given).
  N-Acetyl-D-glucosamine is linked to A8A57_06335 [nagE] (relation type not given).
  Maltose/D-Glucose is linked to the complex of A8A57_08800 [malX] group + A8A57_15205 [crr] (relation type not given).
  D-Glucose/D-Glucoside is linked to A8A57_05285 [ptsG] (relation type not given).
  A8A57_16975 [ptsP] activates A8A57_18920 [ptsO] by phosphorylation.
  A8A57_18920 [ptsO] activates A8A57_18910 [ptsN] by phosphorylation.
  Arbutin/Salicin is linked to A8A57_05030 [bglF] (relation type not given).
  Arbutin/Salicin/Cellobiose is linked to the complex of A8A57_16515 [ascF] + A8A57_15205 [crr] (relation type not given).
  Nitrogen is linked to A8A57_18910 [ptsN] (relation type not given).
  alpha,alpha-Trehalose is linked to the complex of A8A57_02495 [treB] + A8A57_15205 [crr] (relation type not given).
  N-Acetylmuramate is linked to the complex of A8A57_07510 [murP] + A8A57_15205 [crr] (relation type not given).
  D-Sorbitol is linked to the complex of srlE + A8A57_16455 [srlB] + srlA (relation type not given).
  Galactitol is linked to the complex of A8A57_18530 [gatB] + A8A57_18535 [gatC] + A8A57_18525 [gatA] (relation type not given).
  Mannitol is linked to cmtB/A8A57_00830 [mtlA]/A8A57_17350 [mtlA] (relation type not given).
  2-O-(alpha-D-Mannosyl)-D-glycerate is linked to A8A57_06540 [mngA] (relation type not given).
  Ascorbate is linked to the complex of A8A57_02150 [ulaA]/A8A57_14790 [ulaA] + A8A57_02160 [ulaC]/A8A57_14800 [ulaC] + A8A57_02155 [ulaB]/A8A57_14795 [ulaB] (relation type not given).
  Cellobiose/Chitobiose is linked to the complex of A8A57_00450 [celB] group + A8A57_00455 [celA]/A8A57_01215 [celA]/A8A57_08940 [celA] + A8A57_00440 [celC]/A8A57_01210 [celC]/A8A57_08950 [celC] (relation type not given).

Genes
  A8A57_15200: phosphoenolpyruvate--protein phosphotransferase [K08483; EC 2.7.3.9]
  A8A57_15195: phosphocarrier protein HPr [K02784]
  A8A57_05285: PTS N-acetylglucosamine transporter subunit IICB [K20118; EC 2.7.1.199]
  A8A57_15205: PTS glucose transporter subunit IIA [K02777; EC 2.7.1.-]
  A8A57_08465: PTS glucose transporter subunit IIBC [K02779; EC 2.7.1.199]
  A8A57_06335: PTS N-acetyl glucosamine transporter subunit IIABC [K02804; EC 2.7.1.193]
  A8A57_08800: PTS glucose transporter subunit IIB [K02791; EC 2.7.1.199, 2.7.1.208]
  A8A57_09615: PTS sugar transporter subunit IIBC [K02791; EC 2.7.1.199, 2.7.1.208]
  A8A57_15570: PTS glucose transporter subunit IIBC [K02791; EC 2.7.1.199, 2.7.1.208]
  A8A57_16750: PTS glucose transporter subunit IIB [K02791; EC 2.7.1.199, 2.7.1.208]
  A8A57_05030: PTS sugar transporter [K02757; EC 2.7.1.-]
  A8A57_16515: PTS cellobiose/arbutin/salicin transporter subunit IIBC [K02753; EC 2.7.1.-]
  A8A57_00315: PTS alpha-glucoside transporter subunit IICB [K02750; EC 2.7.1.208, 2.7.1.-]
  A8A57_02495: PTS trehalose transporter subunit IIBC [K02819; EC 2.7.1.201]
  A8A57_07510: PTS N-acetylmuramic acid transporter subunits IIBC [K11192; EC 2.7.1.192]
  cmtB (A8A57_17355): PTS mannitol transporter subunit IIA [K02798; EC 2.7.1.197]
  A8A57_00830: PTS mannitol transporter subunit IICBA [K02800; EC 2.7.1.197]
  A8A57_17350: PTS mannitol transporter subunit IIBC [K02800; EC 2.7.1.197]
  A8A57_06540: PTS 2-O-a-mannosyl-D-glycerate transporter subunit IIABC [K11200; EC 2.7.1.195]
  A8A57_00440: PTS lactose/cellobiose transporter subunit IIA [K02759; EC 2.7.1.196, 2.7.1.205]
  A8A57_01210: PTS lactose/cellobiose transporter subunit IIA [K02759; EC 2.7.1.196, 2.7.1.205]
  A8A57_08950: PTS N N'-diacetylchitobiose transporter subunit IIA [K02759; EC 2.7.1.196, 2.7.1.205]
  A8A57_00455: PTS sugar transporter subunit IIB [K02760; EC 2.7.1.196, 2.7.1.205]
  A8A57_01215: PTS sugar transporter subunit IIB [K02760; EC 2.7.1.196, 2.7.1.205]
  A8A57_08940: PTS sugar transporter subunit IIB [K02760; EC 2.7.1.196, 2.7.1.205]
  A8A57_00450: PTS cellobiose transporter subunit IIC [K02761]
  A8A57_03050: PTS cellobiose transporter subunit IIC [K02761]
  A8A57_04750: PTS lactose transporter subunit IIC [K02761]
  A8A57_06665: PTS N,N'-diacetylchitobiose transporter subunit IIC [K02761]
  A8A57_07030: PTS cellobiose transporter subunit IIC [K02761]
  A8A57_08945: PTS N,N'-diacetylchitobiose transporter subunit IIC [K02761]
  A8A57_15385: PTS system, cellobiose-specific IIC component [K02761]
  A8A57_17030: PTS lactose transporter subunit IIC [K02761]
  A8A57_03400: PTS fructose transporter subunit IIA [K02793; EC 2.7.1.191]
  A8A57_12405: PTS mannose transporter subunit IIAB [K02794; EC 2.7.1.191]
  A8A57_03390: PTS sugar transporter subunit IIC [K02795]
  A8A57_12410: PTS mannose/fructose/sorbose transporter subunit IIC [K02795]
  A8A57_12415: PTS mannose transporter subunit IID [K02796]
  A8A57_16455: PTS glucitol/sorbitol transporter subunit IIA [K02781; EC 2.7.1.198]
  srlE (A8A57_16450): PTS glucitol/sorbitol transporter subunit IIB [K02782; EC 2.7.1.198]
  srlA (A8A57_16445): PTS glucitol/sorbitol transporter subunit IIC [K02783]
  A8A57_18525: PTS galactitol transporter subunit IIA [K02773; EC 2.7.1.200]
  A8A57_18530: PTS galactitol transporter subunit IIB [K02774; EC 2.7.1.200]
  A8A57_18535: PTS galactitol transporter subunit IIC [K02775]
  A8A57_02160: PTS ascorbate-specific transporter subunit IIA [K02821; EC 2.7.1.194]
  A8A57_14800: PTS ascorbate transporter subunit IIA [K02821; EC 2.7.1.194]
  A8A57_02155: PTS L-ascorbate transporter subunit IIB [K02822; EC 2.7.1.194]
  A8A57_14795: PTS mannitol transporter subunit IIB [K02822; EC 2.7.1.194]
  A8A57_02150: PTS ascorbate transporter subunit IIC [K03475]
  A8A57_14790: PTS ascorbate transporter subunit IIC [K03475]
  A8A57_14355: bifunctional PTS fructose transporter subunit IIA/HPr protein [K11183; EC 2.7.1.202]
  A8A57_03415: PTS fructose transporter subunit IIABC [K02770; EC 2.7.1.202]
  A8A57_14345: PTS fructose transporter subunit IIBC [K02770; EC 2.7.1.202]
  A8A57_14350: 1-phosphofructokinase [K00882; EC 2.7.1.56]
  A8A57_16975: phosphoenolpyruvate--protein phosphotransferase PtsP [K08484; EC 2.7.3.9]
  A8A57_18920: HPr family phosphocarrier protein [K08485]
  A8A57_18910: PTS IIA-like nitrogen regulatory protein PtsN [K02806; EC 2.7.1.-]
